# C9
Organism: Mus musculus (translated from human by orthology)
Evidence: text mining, prediction, high-throughput screens or automatic expansion of pathway diagrams; not curated as such by hand
Identifier: A0A0R4J032

Text-mined or predicted regulation:
1. Transcription factors without a cited paper, each regulates transcription of C9: Ctcf, Esr1, Foxa1, Gata3, Stat1 [PAZAR, DoRothEA confidence D]